MapMan bin: Protein homeostasis > proteolysis > metallopeptidase activities > carboxypeptidase activities > M28-class carboxypeptidase
Species: Secale cereale
Database: MapMan bin assignment (PLAZA 5.0)
Identifier: 19.4.5.7.3
Parent bin: Protein homeostasis > proteolysis > metallopeptidase activities > carboxypeptidase activities

Genes assigned to this bin (10):
GWHGASIY000852, GWHGASIY008261, GWHGASIY009235, GWHGASIY009927, GWHGASIY009929, GWHGASIY009930, GWHGASIY015825, GWHGASIY015837, GWHGASIY015838, GWHGASIY028630
